DNA replication in Streptomyces resistomycificus

Class: Genetic information processing. Proteins placed by automatic annotation (unreviewed entries).

Member: ribonucleoside-diphosphate reductase (EC 1.17.4.1). Genes: ADK37_10350 (A0A0L8LIU0), ADK37_10345 (A0A0L8LJ47)
  a 2'-deoxyribonucleoside 5'-diphosphate + [thioredoxin]-disulfide + H2O = a ribonucleoside 5'-diphosphate + [thioredoxin]-dithiol [RHEA:23252]
